Carbohydrate-active enzymes of one genome, by CAZy family (locus or protein name [GenBank protein]).
Glycoside Hydrolases (GH) in 63 proteins; GlycosylTransferases (GT) in 49 proteins; Carbohydrate Esterases (CE) in 7 proteins; Carbohydrate-Binding Modules (CBM) in 12 proteins

GH1
  A0R60_4571 (CelA) [AMX08780.1]
  A0R60_3187 (fragment) [AMX07443.1]
  A0R60_1808 [AMX06109.1]
  A0R60_0011 (BglB) [AMX04329.1]
  A0R60_3186 (BglA) (fragment) [AMX07442.1]
  A0R60_4325 (AscB) [AMX08544.1]
  A0R60_4167 [AMX08390.1]
GH2
  A0R60_2180 (LacZ) [AMX06468.1]
  A0R60_0829 [AMX05136.1]
GH3
  A0R60_1449 [AMX05754.1]
  A0R60_0023 (BglX) [AMX04341.1]
  A0R60_1312 (BglX) [AMX05617.1]
GH4
  A0R60_3208 (fragment) [AMX07464.1]
  A0R60_3209 (fragment) [AMX07465.1]
  A0R60_1356 (ChbF) [AMX05661.1]
  A0R60_4523 (AglB) [AMX08732.1]
GH8
  A0R60_3491 [AMX07725.1]
  A0R60_3499 (BcsZ) [AMX07733.1]
GH13
  A0R60_2701 (TreC) (fragment) [AMX06976.1]
  A0R60_2702 (TreC) (fragment) [AMX06977.1]
  A0R60_3064 (MalS) [AMX07321.1]
  A0R60_0850 (TreY) [AMX05157.1]
  A0R60_0283 (AmyA) [AMX04595.1]
  A0R60_0647 (YcjM) [AMX04954.1]
  A0R60_0849 (TreZ) (fragment) [AMX05156.1]
  A0R60_0970 [AMX05277.1]
GH19
  A0R60_1743 [AMX06044.1]
GH20
  A0R60_2695 (fragment) [AMX06970.1]
  A0R60_2694 (fragment) [AMX06969.1]
GH23
  A0R60_4117 (MltC) [AMX08340.1]
  A0R60_0465 [AMX04774.1]
  A0R60_2589 (SlT) [AMX06868.1]
  A0R60_4492 [AMX08701.1]
GH23+CBM50+CBM50
  A0R60_2375 (MltD) (fragment) [AMX06661.1]
GH24
  A0R60_0256 (fragment) [AMX04568.1]
  A0R60_3973 [AMX08198.1]
GH31
  A0R60_1802 [AMX06103.1]
  A0R60_3147 [AMX07404.1]
GH32
  A0R60_0816 (ScrB) [AMX05123.1]
GH33
  A0R60_0918 [AMX05225.1]
GH36
  A0R60_3324 [AMX07575.1]
  A0R60_3890 [AMX08115.1]
GH37
  A0R60_0469 (TreA) [AMX04778.1]
  A0R60_3516 (TreF) [AMX07750.1]
GH38
  A0R60_1916 (MngB) [AMX06212.1]
GH43
  A0R60_2480 [AMX06759.1]
GH43+CBM91
  A0R60_2680 (YagH) [AMX06955.1]
GH65
  A0R60_0655 (fragment) [AMX04962.1]
GH73
  A0R60_1476 (FlgJ) [AMX05781.1]
  A0R60_3063 (fragment) [AMX07320.1]
  A0R60_3062 (fragment) [AMX07319.1]
GH77
  A0R60_3618 (MalQ) [AMX07852.1]
GH102
  A0R60_4236 (MltA) [AMX08455.1]
GH103
  A0R60_4344 (MltB) [AMX08563.1]
GH105
  A0R60_0369 [AMX04678.1]
GH186
  A0R60_1511 (MdoG) [AMX05816.1]
  A0R60_0956 (MdoD) [AMX05263.1]
GHnc
  A0R60_1459 [AMX05764.1]
GT2
  A0R60_3113 [AMX07370.1]
  A0R60_4082 (PgaC) [AMX08306.1]
  A0R60_3120 (fragment) [AMX07377.1]
  A0R60_3103 [AMX07360.1]
  A0R60_3497 (BcsA) [AMX07731.1]
  A0R60_0082 (WcaE) [AMX04400.1]
  A0R60_3122 (WaaE) [AMX07379.1]
  A0R60_3570 (YfbF) [AMX07804.1]
  A0R60_1509 (MdoH) [AMX05814.1]
  A0R60_0835 [AMX05142.1]
  A0R60_0078 (WcaA) (fragment) [AMX04396.1]
  A0R60_3587 (YcdQ) [AMX07821.1]
  A0R60_0110 [AMX04428.1]
  A0R60_3119 (fragment) [AMX07376.1]
GT4
  A0R60_3117 (WabG) [AMX07374.1]
  A0R60_3104 (fragment) [AMX07361.1]
  A0R60_3118 (WabH) (fragment) [AMX07375.1]
  A0R60_0096 (WcaL) [AMX04414.1]
  A0R60_0111 (WbdS) [AMX04429.1]
  A0R60_0088 (WcaI) (fragment) [AMX04406.1]
  A0R60_0089 (WcaI) (fragment) [AMX04407.1]
  A0R60_0107 [AMX04425.1]
GT5
  A0R60_3609 (GlgA) [AMX07843.1]
GT9
  A0R60_3110 (WaaF) (fragment) [AMX07367.1]
  A0R60_3116 (WaaQ) [AMX07373.1]
  A0R60_3109 (RfaF) (fragment) [AMX07366.1]
  A0R60_3111 (RfaC) [AMX07368.1]
GT19
  A0R60_2407 (LpxB) [AMX06686.1]
GT20
  A0R60_0335 (OtsA) [AMX04644.1]
GT26
  A0R60_3427 [AMX07671.1]
GT28
  A0R60_2503 (MurG) [AMX06782.1]
GT30
  A0R60_3121 (WaaA) (fragment) [AMX07378.1]
GT35
  A0R60_3617 (MalP) [AMX07851.1]
  A0R60_3610 (GlgP) [AMX07844.1]
GT51
  A0R60_4526 (PbpC) [AMX08735.1]
  A0R60_3825 (MtgA) [AMX08052.1]
  A0R60_2444 (MrcB) [AMX06723.1]
  A0R60_3640 (MrcA) [AMX07874.1]
GT56
  A0R60_3424 (RffT) (fragment) [AMX07668.1]
  A0R60_3423 (RffT) (fragment) [AMX07667.1]
  A0R60_3425 (fragment) [AMX07669.1]
GT83
  A0R60_3574 (ArnT) (fragment) [AMX07808.1]
  A0R60_3573 (ArnT) (fragment) [AMX07807.1]
GT119
  A0R60_2504 (FtsW) [AMX06783.1]
  A0R60_1994 (MrdB) [AMX06283.1]
GT120
  A0R60_3426 (WzyE) [AMX07670.1]
GT121
  A0R60_3114 (WaaL) [AMX07371.1]
  A0R60_0871 [AMX05178.1]
GTnc
  A0R60_0080 (WcaC) [AMX04398.1]
CE4
  A0R60_1577 [AMX05880.1]
  A0R60_4084 (PgaB) (fragment) [AMX08308.1]
CE4+GH153
  A0R60_4083 (PgaB) (fragment) [AMX08307.1]
CE8
  A0R60_1869 [AMX06170.1]
CE9
  A0R60_1962 (NagA) [AMX06258.1]
  A0R60_3893 (Naga2) [AMX08118.1]
CE11
  A0R60_2496 (LpxC) [AMX06775.1]
CBM34+GH13
  A0R60_2253 (MalZ) [AMX06541.1]
CBM48
  A0R60_0848 (TreZ) [AMX05155.1]
CBM48+GH13
  A0R60_3606 (GlgX) [AMX07840.1]
  A0R60_0851 (GlgX) [AMX05158.1]
  A0R60_3605 (GlgB) [AMX07839.1]
CBM50
  A0R60_4041 (YgaU) [AMX08265.1]
  A0R60_0389 (YebA) [AMX04698.1]
  A0R60_4184 [AMX08407.1]
  A0R60_4290 (NlpD) [AMX08509.1]
CBM73
  A0R60_1740 [AMX06041.1]

Name of this entry: Enterobacter asburiae ENIPBJ-CG1.